Target: Parvg
Organism: Rattus norvegicus (translated from human by orthology)
Identifier: A0A8I6A8Y9

Regulation collected from pathway and interaction resources:
- Ilk acts on Parvg [HINT, HPRD, HuRI, IntAct, PhosphoPoint, Wang; PMID 16517730, 33961781, 25416956, 31515488, 32296183]
- Binding partners, no direction known: Tle5 [HuRI, InnateDB, IntAct; PMID 25416956, 27107012, 32296183]; Ushbp1 [HuRI, IntAct; PMID 25416956, 32296183]